LOC104810869 targets
Tarenaya hassleriana, PlantRegMap

Product: uncharacterized LOC104810869
Method: promoter scan with the factor's binding motif, no further support

Genes with the motif in their promoter (926):
LOC104798329, LOC104798360, LOC104798453, LOC104798461, LOC104798463, LOC104798487, LOC104798489, LOC104798507, LOC104798518, LOC104798549, LOC104798577, LOC104798589, LOC104798663, LOC104798669, LOC104798679, LOC104798687, LOC104798693, LOC104798699, LOC104798751, LOC104798810, LOC104798840, LOC104798847, LOC104798873, LOC104798896, LOC104799039,
LOC104799067, LOC104799122, LOC104799175, LOC104799182, LOC104799221, LOC104799227, LOC104799287, LOC104799297, LOC104799366, LOC104799376, LOC104799392, LOC104799406, LOC104799426, LOC104799434, LOC104799436, LOC104799457, LOC104799458, LOC104799577, LOC104799592, LOC104799657, LOC104799667, LOC104799673, LOC104799691, LOC104799711, LOC104799752,
LOC104799799, LOC104799812, LOC104799846, LOC104799898, LOC104799907, LOC104799913, LOC104799921, LOC104799983, LOC104799997, LOC104800001, LOC104800012, LOC104800026, LOC104800039, LOC104800040, LOC104800049, LOC104800053, LOC104800097, LOC104800098, LOC104800108, LOC104800128, LOC104800131, LOC104800155, LOC104800160, LOC104800161, LOC104800188,
LOC104800241, LOC104800254, LOC104800462, LOC104800466, LOC104800491, LOC104800509, LOC104800515, LOC104800559, LOC104800595, LOC104800614, LOC104800669, LOC104800684, LOC104800706, LOC104800725, LOC104800757, LOC104800826, LOC104800890, LOC104800893, LOC104800918, LOC104800945, LOC104800952, LOC104801037, LOC104801053, LOC104801070, LOC104801106,
LOC104801137, LOC104801256, LOC104801370, LOC104801394, LOC104801419, LOC104801575, LOC104801605, LOC104801646, LOC104801660, LOC104801675, LOC104801727, LOC104801739, LOC104801740, LOC104801766, LOC104801767, LOC104801788, LOC104801823, LOC104801824, LOC104801832, LOC104801992, LOC104802007, LOC104802033, LOC104802042, LOC104802049, LOC104802056,
LOC104802058, LOC104802078, LOC104802081, LOC104802107, LOC104802128, LOC104802142, LOC104802153, LOC104802155, LOC104802163, LOC104802170, LOC104802231, LOC104802236, LOC104802254, LOC104802277, LOC104802296, LOC104802298, LOC104802325, LOC104802336, LOC104802409, LOC104802429, LOC104802430, LOC104802490, LOC104802496, LOC104802525, LOC104802533,
LOC104802596, LOC104802614, LOC104802644, LOC104802679, LOC104802723, LOC104802724, LOC104802726, LOC104802768, LOC104802789, LOC104802817, LOC104802823, LOC104802900, LOC104802936, LOC104802938, LOC104802988, LOC104803041, LOC104803126, LOC104803212, LOC104803213, LOC104803222, LOC104803319, LOC104803487, LOC104803547, LOC104803564, LOC104803610,
LOC104803611, LOC104803658, LOC104803711, LOC104803725, LOC104803738, LOC104803770, LOC104803800, LOC104803871, LOC104803901, LOC104803918, LOC104803951, LOC104804009, LOC104804031, LOC104804082, LOC104804083, LOC104804094, LOC104804115, LOC104804116, LOC104804118, LOC104804125, LOC104804130, LOC104804139, LOC104804161, LOC104804237, LOC104804301,
LOC104804309, LOC104804334, LOC104804357, LOC104804378, LOC104804474, LOC104804529, LOC104804592, LOC104804600, LOC104804627, LOC104804647, LOC104804698, LOC104804778, LOC104804780, LOC104804804, LOC104804812, LOC104804819, LOC104804835, LOC104804861, LOC104804866, LOC104804868, LOC104804869, LOC104804887, LOC104804901, LOC104804928, LOC104804975,
LOC104805005, LOC104805033, LOC104805093, LOC104805117, LOC104805131, LOC104805141, LOC104805193, LOC104805256, LOC104805270, LOC104805349, LOC104805353, LOC104805398, LOC104805399, LOC104805467, LOC104805468, LOC104805480, LOC104805484, LOC104805539, LOC104805590, LOC104805643, LOC104805680, LOC104805689, LOC104805728, LOC104805834, LOC104805851,
LOC104805869, LOC104805884, LOC104805944, LOC104805954, LOC104805987, LOC104805997, LOC104806058, LOC104806135, LOC104806147, LOC104806153, LOC104806154, LOC104806262, LOC104806312, LOC104806393, LOC104806419, LOC104806420, LOC104806517, LOC104806535, LOC104806538, LOC104806544, LOC104806568, LOC104806588, LOC104806589, LOC104806619, LOC104806620,
LOC104806622, LOC104806645, LOC104806658, LOC104806668, LOC104806705, LOC104806731, LOC104806733, LOC104806735, LOC104806774, LOC104806778, LOC104806783, LOC104806827, LOC104806847, LOC104806874, LOC104806900, LOC104807027, LOC104807055, LOC104807061, LOC104807080, LOC104807081, LOC104807113, LOC104807143, LOC104807254, LOC104807270, LOC104807279,
LOC104807280, LOC104807291, LOC104807320, LOC104807323, LOC104807387, LOC104807433, LOC104807435, LOC104807462, LOC104807486, LOC104807496, LOC104807505, LOC104807506, LOC104807511, LOC104807534, LOC104807552, LOC104807566, LOC104807611, LOC104807636, LOC104807641, LOC104807675, LOC104807703, LOC104807734, LOC104807757, LOC104807761, LOC104807769,
LOC104807802, LOC104807895, LOC104807896, LOC104807946, LOC104807988, LOC104808033, LOC104808091, LOC104808092, LOC104808094, LOC104808125, LOC104808146, LOC104808157, LOC104808162, LOC104808261, LOC104808335, LOC104808503, LOC104808536, LOC104808566, LOC104808671, LOC104808675, LOC104808676, LOC104808679, LOC104808680, LOC104808811, LOC104808860,
LOC104808862, LOC104808954, LOC104808958, LOC104808995, LOC104809019, LOC104809042, LOC104809135, LOC104809171, LOC104809179, LOC104809203, LOC104809280, LOC104809304, LOC104809305, LOC104809334, LOC104809338, LOC104809437, LOC104809485, LOC104809491, LOC104809517, LOC104809558, LOC104809582, LOC104809603, LOC104809629, LOC104809713, LOC104809715,
LOC104809751, LOC104809811, LOC104809819, LOC104809879, LOC104809904, LOC104809937, LOC104809977, LOC104809994, LOC104810017, LOC104810025, LOC104810066, LOC104810078, LOC104810166, LOC104810185, LOC104810198, LOC104810226, LOC104810245, LOC104810426, LOC104810427, LOC104810449, LOC104810472, LOC104810505, LOC104810659, LOC104810681, LOC104810706,
LOC104810725, LOC104810778, LOC104810780, LOC104810805, LOC104810828, LOC104810829, LOC104810833, LOC104810890, LOC104810903, LOC104810938, LOC104811025, LOC104811048, LOC104811055, LOC104811081, LOC104811091, LOC104811106, LOC104811155, LOC104811194, LOC104811212, LOC104811240, LOC104811288, LOC104811370, LOC104811383, LOC104811428, LOC104811468,
LOC104811538, LOC104811576, LOC104811622, LOC104811648, LOC104811676, LOC104811755, LOC104811757, LOC104811800, LOC104811811, LOC104811826, LOC104811850, LOC104811879, LOC104811882, LOC104811932, LOC104811943, LOC104811945, LOC104812027, LOC104812058, LOC104812059, LOC104812141, LOC104812145, LOC104812182, LOC104812187, LOC104812246, LOC104812258,
LOC104812267, LOC104812390, LOC104812409, LOC104812410, LOC104812485, LOC104812491, LOC104812508, LOC104812520, LOC104812548, LOC104812600, LOC104812666, LOC104812692, LOC104812735, LOC104812770, LOC104812772, LOC104812773, LOC104812855, LOC104812876, LOC104812939, LOC104813002, LOC104813003, LOC104813006, LOC104813017, LOC104813025, LOC104813036,
LOC104813111, LOC104813118, LOC104813153, LOC104813203, LOC104813249, LOC104813289, LOC104813292, LOC104813370, LOC104813373, LOC104813426, LOC104813457, LOC104813458, LOC104813473, LOC104813478, LOC104813494, LOC104813521, LOC104813546, LOC104813549, LOC104813588, LOC104813614, LOC104813687, LOC104813690, LOC104813726, LOC104813768, LOC104813793,
LOC104813820, LOC104813841, LOC104813894, LOC104813905, LOC104813912, LOC104813953, LOC104813977, LOC104813998, LOC104813999, LOC104814013, LOC104814058, LOC104814077, LOC104814078, LOC104814113, LOC104814163, LOC104814176, LOC104814203, LOC104814226, LOC104814227, LOC104814231, LOC104814343, LOC104814380, LOC104814477, LOC104814486, LOC104814493,
LOC104814497, LOC104814515, LOC104814570, LOC104814577, LOC104814607, LOC104814644, LOC104814688, LOC104814771, LOC104814772, LOC104814814, LOC104814857, LOC104814873, LOC104814874, LOC104814880, LOC104814884, LOC104814988, LOC104814995, LOC104815003, LOC104815039, LOC104815081, LOC104815110, LOC104815113, LOC104815153, LOC104815202, LOC104815235,
LOC104815258, LOC104815261, LOC104815309, LOC104815355, LOC104815392, LOC104815638, LOC104815767, LOC104815775, LOC104815788, LOC104815812, LOC104815857, LOC104815981, LOC104816015, LOC104816022, LOC104816050, LOC104816110, LOC104816133, LOC104816137, LOC104816152, LOC104816168, LOC104816240, LOC104816245, LOC104816317, LOC104816373, LOC104816377,
LOC104816447, LOC104816514, LOC104816528, LOC104816539, LOC104816571, LOC104816697, LOC104816826, LOC104816885, LOC104816900, LOC104816909, LOC104816946, LOC104816960, LOC104816969, LOC104816987, LOC104816992, LOC104817046, LOC104817053, LOC104817107, LOC104817144, LOC104817148, LOC104817151, LOC104817163, LOC104817243, LOC104817263, LOC104817294,
LOC104817309, LOC104817314, LOC104817321, LOC104817322, LOC104817328, LOC104817335, LOC104817358, LOC104817413, LOC104817417, LOC104817503, LOC104817536, LOC104817552, LOC104817560, LOC104817565, LOC104817609, LOC104817639, LOC104817683, LOC104817685, LOC104817694, LOC104817724, LOC104817728, LOC104817740, LOC104817763, LOC104817814, LOC104817850,
LOC104817859, LOC104817903, LOC104818005, LOC104818019, LOC104818128, LOC104818189, LOC104818221, LOC104818307, LOC104818379, LOC104818385, LOC104818519, LOC104818551, LOC104818572, LOC104818598, LOC104818622, LOC104818681, LOC104818753, LOC104818755, LOC104818808, LOC104818817, LOC104818860, LOC104818887, LOC104818966, LOC104818967, LOC104818977,
LOC104818998, LOC104819034, LOC104819057, LOC104819159, LOC104819178, LOC104819186, LOC104819202, LOC104819250, LOC104819322, LOC104819326, LOC104819328, LOC104819386, LOC104819388, LOC104819479, LOC104819533, LOC104819553, LOC104819567, LOC104819572, LOC104819577, LOC104819608, LOC104819727, LOC104819799, LOC104819861, LOC104819864, LOC104819900,
LOC104819911, LOC104819945, LOC104819973, LOC104820001, LOC104820037, LOC104820048, LOC104820061, LOC104820072, LOC104820153, LOC104820154, LOC104820161, LOC104820174, LOC104820177, LOC104820181, LOC104820188, LOC104820278, LOC104820283, LOC104820373, LOC104820377, LOC104820455, LOC104820500, LOC104820533, LOC104820741, LOC104820803, LOC104820946,
LOC104820957, LOC104820970, LOC104821004, LOC104821006, LOC104821010, LOC104821019, LOC104821021, LOC104821062, LOC104821071, LOC104821102, LOC104821160, LOC104821163, LOC104821169, LOC104821171, LOC104821240, LOC104821340, LOC104821344, LOC104821416, LOC104821556, LOC104821569, LOC104821581, LOC104821585, LOC104821620, LOC104821636, LOC104821652,
LOC104821741, LOC104821805, LOC104821880, LOC104821886, LOC104821952, LOC104821959, LOC104821983, LOC104822008, LOC104822034, LOC104822045, LOC104822053, LOC104822058, LOC104822064, LOC104822070, LOC104822075, LOC104822129, LOC104822154, LOC104822195, LOC104822197, LOC104822213, LOC104822222, LOC104822311, LOC104822332, LOC104822333, LOC104822461,
LOC104822489, LOC104822522, LOC104822557, LOC104822570, LOC104822604, LOC104822605, LOC104822622, LOC104822642, LOC104822646, LOC104822663, LOC104822679, LOC104822708, LOC104822710, LOC104822769, LOC104822807, LOC104822893, LOC104822896, LOC104822934, LOC104822943, LOC104822947, LOC104822953, LOC104822984, LOC104822986, LOC104823049, LOC104823050,
LOC104823054, LOC104823078, LOC104823085, LOC104823145, LOC104823211, LOC104823226, LOC104823265, LOC104823266, LOC104823304, LOC104823306, LOC104823307, LOC104823314, LOC104823315, LOC104823353, LOC104823357, LOC104823371, LOC104823397, LOC104823400, LOC104823425, LOC104823487, LOC104823491, LOC104823571, LOC104823598, LOC104823610, LOC104823672,
LOC104823709, LOC104823810, LOC104823818, LOC104823825, LOC104823896, LOC104823910, LOC104823994, LOC104824013, LOC104824030, LOC104824067, LOC104824087, LOC104824096, LOC104824098, LOC104824118, LOC104824125, LOC104824149, LOC104824195, LOC104824243, LOC104824343, LOC104824371, LOC104824391, LOC104824451, LOC104824486, LOC104824549, LOC104824570,
LOC104824580, LOC104824698, LOC104824702, LOC104824786, LOC104824814, LOC104824824, LOC104824826, LOC104824868, LOC104824887, LOC104824893, LOC104824922, LOC104824925, LOC104824958, LOC104825042, LOC104825094, LOC104825103, LOC104825108, LOC104825115, LOC104825122, LOC104825129, LOC104825130, LOC104825138, LOC104825146, LOC104825267, LOC104825275,
LOC104825307, LOC104825308, LOC104825447, LOC104825454, LOC104825482, LOC104825483, LOC104825492, LOC104825681, LOC104825700, LOC104825777, LOC104825779, LOC104825853, LOC104825865, LOC104825869, LOC104825940, LOC104826008, LOC104826043, LOC104826045, LOC104826057, LOC104826061, LOC104826100, LOC104826103, LOC104826116, LOC104826164, LOC104826214,
LOC104826280, LOC104826308, LOC104826309, LOC104826328, LOC104826418, LOC104826437, LOC104826454, LOC104826465, LOC104826498, LOC104826499, LOC104826504, LOC104826544, LOC104826634, LOC104826650, LOC104826655, LOC104826688, LOC104826749, LOC104826773, LOC104826784, LOC104826851, LOC104826884, LOC104826928, LOC104827006, LOC104827022, LOC104827056,
LOC104827069, LOC104827085, LOC104827115, LOC104827130, LOC104827167, LOC104827245, LOC104827251, LOC104827320, LOC104827349, LOC104827388, LOC104827391, LOC104827465, LOC104827540, LOC104827547, LOC104827601, LOC104827626, LOC104827670, LOC104827707, LOC104827747, LOC104827758, TRNAF-GAA, TRNAI-AAU, TRNAP-CGG, TRNAR-ACG, TRNAS-CGA,
TRNAS-GCU
